EMBL GEMs Microbacterium indicum DSM 19969: Xylan Metabolism
Organism: Microbacterium indicum DSM 19969
4 reactions and 2 genes.
The model file names no subsystems; reactions are grouped by the subsystem or pathway that their identifiers have in BiGG, VMH, KEGG or MetaCyc, so a group may be only a fragment of its pathway.

1. Alpha-glucuronidase, de-branching xylan
   H2O + Xylan (4 backbone units, 1 glcur side chain) <-> D-Glucuronate + Xylotetraose  (cytosol)

2. Exo-xylosidase
   3 H2O + Xylotetraose <-> 4 D-Xylose  (cytosol)
   Genes: WP_029151198.1 or WP_036318544.1

3. Exo-xylosidase
   2 H2O + Xylotriose <-> 3 D-Xylose  (cytosol)
   Genes: WP_029151198.1 or WP_036318544.1

4. Exo-xylosidase
   H2O + Xylobiose <-> 2 D-Xylose  (cytosol)
   Genes: WP_029151198.1 or WP_036318544.1